Organism: Elaeis guineensis
Source: MapMan bin assignment (PLAZA 5.0)

Genes assigned to this bin (1):
- p5.00_sc00001_p0398

MapMan bin: Protein modification > targeting peptide maturation > endomembrane system > site-1 protease (S1P)
Identifier: 18.11.1.2
Parent bin: Protein modification > targeting peptide maturation > endomembrane system
